Phosphatidylglycerol biosynthesis in Pandoraea thiooxydans

Class: Phospholipid metabolism. Proteins placed by automatic annotation (unreviewed entries).

Sub-pathway: phosphatidylglycerol from CDP-diacylglycerol
Step 2 of 2: phosphatidylglycerophosphatase (EC 3.1.3.27). Genes: ABW99_13670 (A0A0G3EPV5)
  a 1,2-diacyl-sn-glycero-3-phospho-(1'-sn-glycero-3'-phosphate) + H2O = a 1,2-diacyl-sn-glycero-3-phospho-(1'-sn-glycerol) + phosphate [RHEA:33751]
